One subsystem of AGORA2 Alistipes onderdonkii ERR1022461, a genome-scale metabolic model of Alistipes onderdonkii ERR1022461, version 2.01: 13 reactions and 7 genes.

- Glyceraldehyde 3-phosphate + H+ + Pyruvate => CO2 + 1-deoxy-D-xylulose 5-phosphate in the cytosol. 1-deoxy-D-xylulose 5-phosphate synthase (EC 4.1.3.37), encoded by ERR1022461.contigs.RAST.CDS.2019.
- 1-deoxy-D-xylulose 5-phosphate + H+ + NADPH <=> 2-C-methyl-D-erythritol 4-phosphate + NADP+ in the cytosol. 1-deoxy-D-xylulose reductoisomerase, reversible (EC 1.1.1.267), encoded by ERR1022461.contigs.RAST.CDS.528.
- 2-C-methyl-D-erythritol 4-phosphate + CTP + H+ => 4-(cytidine 5-diphospho)-2-C-methyl-D-erythritol + Diphosphate in the cytosol. 2-C-methyl-D-erythritol 4-phosphate cytidylyltransferase (EC 2.7.7.60), encoded by ERR1022461.contigs.RAST.CDS.2471.
- 4-(cytidine 5-diphospho)-2-C-methyl-D-erythritol + ATP => 2-phospho-4-(cytidine 5-diphospho)-2-C-methyl-D-erythritol + ADP + H+ in the cytosol. 4-(cytidine 5-diphospho)-2-C-methyl-D-erythritol kinase (EC 2.7.1.148), encoded by ERR1022461.contigs.RAST.CDS.2450.
- 2-phospho-4-(cytidine 5-diphospho)-2-C-methyl-D-erythritol => 2-C-methyl-D-erythritol 2,4-cyclodiphosphate + CMP in the cytosol. 2-C-methyl-D-erythritol 2,4-cyclodiphosphate synthase (EC 4.6.1.12), encoded by ERR1022461.contigs.RAST.CDS.2228.
- 2-C-methyl-D-erythritol 2,4-cyclodiphosphate + NADH => 1-hydroxy-2-methyl-2-(E)-butenyl 4-diphosphate + H2O + NAD+ in the cytosol. 2C-methyl-D-erythritol 2,4 cyclodiphosphate dehydratase (EC 1.17.7.1), encoded by ERR1022461.contigs.RAST.CDS.2052.
- 1-hydroxy-2-methyl-2-(E)-butenyl 4-diphosphate + H+ + NADH => Dimethylallyl diphosphate + H2O + NAD+ in the cytosol. 1-hydroxy-2-methyl-2-(E)-butenyl 4-diphosphate reductase (dmpp) (EC 1.17.1.2), encoded by ERR1022461.contigs.RAST.CDS.2118.
- 1-hydroxy-2-methyl-2-(E)-butenyl 4-diphosphate + H+ + NADPH <=> Dimethylallyl diphosphate + H2O + NADP+ in the cytosol. 4-hydroxy-3-methylbut-2-enyl diphosphate reductase (NADP), reversible (EC 1.17.1.2), encoded by ERR1022461.contigs.RAST.CDS.2118.
- 1-hydroxy-2-methyl-2-(E)-butenyl 4-diphosphate + H+ + NADH => H2O + Isopentenyl diphosphate + NAD+ in the cytosol. 1-hydroxy-2-methyl-2-(E)-butenyl 4-diphosphate reductase (ipdp) (EC 1.17.1.2), encoded by ERR1022461.contigs.RAST.CDS.2118.
- all-trans-Heptaprenyl diphosphate + Isopentenyl diphosphate => all-trans-Octaprenyl diphosphate + Diphosphate in the cytosol. all-trans-Heptaprenyltransferase (EC 2.5.1.90), no gene assigned.
- all-trans-Hexaprenyl diphosphate + Isopentenyl diphosphate => all-trans-Heptaprenyl diphosphate + Diphosphate in the cytosol. trans-hexaprenyltranstransferase (EC 2.5.1.30), no gene assigned.
- Farnesyl diphosphate + 3 Isopentenyl diphosphate => all-trans-Hexaprenyl diphosphate + 3 Diphosphate in the cytosol. Hexaprenyl-pyrophosphate-synthase (EC 2.5.1.83), no gene assigned.
- 1-hydroxy-2-methyl-2-(E)-butenyl 4-diphosphate + H+ + NADPH => H2O + Isopentenyl diphosphate + NADP+ in the cytosol. isopentenyl-diphosphateNAD(P)+ oxidoreductase (EC 1.17.1.2), encoded by ERR1022461.contigs.RAST.CDS.2118.

Genes: ERR1022461.contigs.RAST.CDS.2450, ERR1022461.contigs.RAST.CDS.2118, ERR1022461.contigs.RAST.CDS.528, ERR1022461.contigs.RAST.CDS.2019, ERR1022461.contigs.RAST.CDS.2052, ERR1022461.contigs.RAST.CDS.2228, ERR1022461.contigs.RAST.CDS.2471

Subsystem: Terpenoid backbone biosynthesis